Target: Plcg1
Organism: Rattus norvegicus (translated from human by orthology)
Identifier: P10686
Protein name: 1-phosphatidylinositol 4,5-bisphosphate phosphodiesterase gamma-1

Regulation collected from pathway and interaction resources:
Phosphorylation at Tyr771 by Egfr [BEL-Large-Corpus, HPRD, KEA, Li2012, PhosphoSite, REACH, SIGNOR, phosphoELM; PMID 15144186, 16497976, 1689310, 17016520, 17389395, 20068231, 7682059, 8657103, 12601080, 15592455, 16038803, 1708307, 17570479, 15212693, 15864276, 17561374]; A6J6S3 [HPRD, KEA, Li2012, PhosphoNetworks, PhosphoSite, RLIMS-P, SIGNOR, dbPTM, phosphoELM; PMID 15144186, 16497976, 1689310, 17016520, 17389395, 20068231, 7682059, 8657103, 12601080, 15592455, 16038803, 1708307, 17081983, 19534553, 19690332]; Hck [HPRD, KEA, PhosphoSite, SIGNOR, phosphoELM; PMID 15144186, 16497976, 1689310, 17016520, 17389395, 20068231, 7682059, 8657103, 12601080, 15592455, 16038803, 1708307]; Lyn [HPRD, KEA, PhosphoSite, REACH, RLIMS-P, SIGNOR, phosphoELM; PMID 15144186, 16497976, 1689310, 17016520, 17389395, 20068231, 7682059, 8657103, 12601080, 15592455, 16038803, 1708307]; Fgfr1 [KEA, Li2012, NCI-PID; PMID 12601080, 15144186, 15592455, 16038803, 1689310, 1708307, 7682059, 8657103, 8050374, 9052794]; Pdgfrb [KEA, Li2012; PMID 12601080, 15144186, 15592455, 16038803, 1689310, 1708307, 7682059, 8657103]; Fgfr3 [KEA; PMID 12601080, 15144186, 15592455, 16038803, 1689310, 1708307, 7682059, 8657103]; A6JD04 [KEA; PMID 12601080, 15144186, 15592455, 16038803, 1689310, 1708307, 7682059, 8657103]; Fgfr2 [KEA; PMID 12601080, 15144186, 15592455, 16038803, 1689310, 1708307, 7682059, 8657103]; Fgfr4 [KEA; PMID 12601080, 15144186, 15592455, 16038803, 1689310, 1708307, 7682059, 8657103]; Ntrk2 [KEA; PMID 12601080, 15144186, 15592455, 16038803, 1689310, 1708307, 7682059, 8657103]; Tyro3 [KEA; PMID 12601080, 15144186, 15592455, 16038803, 1689310, 1708307, 7682059, 8657103]; Syk [SIGNOR; PMID 8657103]; Abl1 [NCI-PID, PhosphoSite, SIGNOR; PMID 12652307]
Phosphorylation at Tyr783 by A6HDR3 [HPRD, PhosphoSite, REACH, RLIMS-P, Sparser, dbPTM, phosphoELM; PMID 17148460, 19412549, 19427038, 20237289, 22649724, 23933134, 24412752, 25916191, 28644030, 30873169, 34143834, 11564877, 15215251, 15951569, 17389395, 19534553, 19690332, 8657103]; Egfr [HPRD, KEA, PhosphoSite, REACH, SIGNOR, phosphoELM; PMID 16497976, 1689310, 17016520, 17389395, 20068231, 7682059, 8657103, 8885868, 12601080, 16038803, 16126727, 16153436, 1708307, 17561374, 9176240]; Src [HPRD, KEA, PhosphoSite, REACH, Reactome, SIGNOR, Sparser, phosphoELM; PMID 16497976, 1689310, 17016520, 17389395, 20068231, 7682059, 8657103, 8885868, 12601080, 16038803, 16126727, 16153436, 1708307, 17531443, 34143834]; A6J6S3 [HPRD, KEA, PhosphoSite, SIGNOR, phosphoELM; PMID 16497976, 1689310, 17016520, 17389395, 20068231, 7682059, 8657103, 8885868, 12601080, 16038803, 16126727, 16153436, 1708307]; Hck [HPRD, KEA, PhosphoSite, SIGNOR, phosphoELM; PMID 16497976, 1689310, 17016520, 17389395, 20068231, 7682059, 8657103, 8885868, 12601080, 16038803, 16126727, 16153436, 1708307]; Lyn [HPRD, KEA, PhosphoSite, SIGNOR, phosphoELM; PMID 16497976, 1689310, 17016520, 17389395, 20068231, 7682059, 8657103, 8885868, 12601080, 16038803, 16126727, 16153436, 1708307]; Ret [HPRD, KEA, PhosphoSite, phosphoELM; PMID 16497976, 1689310, 17016520, 17389395, 20068231, 7682059, 8657103, 8885868, 12601080, 16038803, 16126727, 16153436, 1708307]; Fgfr1 [KEA, NCI-PID, PhosphoNetworks; PMID 12601080, 16038803, 16126727, 16153436, 1689310, 1708307, 7682059, 8657103, 8885868, 8050374, 9052794]; Fgfr3 [KEA, REACH; PMID 12601080, 16038803, 16126727, 16153436, 1689310, 1708307, 7682059, 8657103, 8885868, 29030113]; A6JD04 [KEA, NCI-PID; PMID 12601080, 16038803, 16126727, 16153436, 1689310, 1708307, 7682059, 8657103, 8885868, 7535778]; Pdgfrb [KEA, PhosphoSite; PMID 12601080, 16038803, 16126727, 16153436, 1689310, 1708307, 7682059, 8657103, 8885868]; Fgfr2 [KEA; PMID 12601080, 16038803, 16126727, 16153436, 1689310, 1708307, 7682059, 8657103, 8885868]; Fgfr4 [KEA; PMID 12601080, 16038803, 16126727, 16153436, 1689310, 1708307, 7682059, 8657103, 8885868]; Ntrk2 [KEA; PMID 12601080, 16038803, 16126727, 16153436, 1689310, 1708307, 7682059, 8657103, 8885868]; Syk [SIGNOR; PMID 8657103]; Ntrk2 [PhosphoSite]
Phosphorylation at Ser1248 by Prkd1 [HPRD, KEA, SIGNOR; PMID 19651622, 20068231, 8885868, 1370476]; Prkca [KEA, PhosphoSite, SIGNOR, phosphoELM; PMID 1370476, 8885868]; Prkaca [SIGNOR; PMID 1370476]; Prkca [SIGNOR; PMID 1370476]; Prkaca [PhosphoSite, SIGNOR; PMID 1370476]; Akt1 [PhosphoSite]
Phosphorylation at Tyr1253 by Hck [HPRD, KEA, SIGNOR; PMID 15144186, 17016520, 17389395, 18707149, 20068231, 7682059, 8885868, 12601080, 1689310, 17081983, 1708307]; Fgfr1 [BEL-Large-Corpus, KEA, NCI-PID; PMID 12601080, 15144186, 1689310, 17081983, 1708307, 7682059, 8885868, 15212693, 8050374, 9052794]; Egfr [BEL-Large-Corpus, KEA, REACH, SIGNOR, phosphoELM; PMID 12601080, 15144186, 1689310, 17081983, 1708307, 7682059, 8885868, 15212693, 17561374]; Pdgfrb [BEL-Large-Corpus, KEA; PMID 12601080, 15144186, 1689310, 17081983, 1708307, 7682059, 8885868, 15212693]; A6JD04 [KEA, NCI-PID; PMID 12601080, 15144186, 1689310, 17081983, 1708307, 7682059, 8885868, 7535778]; Fgfr3 [KEA; PMID 12601080, 15144186, 1689310, 17081983, 1708307, 7682059, 8885868]; Fgfr2 [KEA; PMID 12601080, 15144186, 1689310, 17081983, 1708307, 7682059, 8885868]; Fgfr4 [KEA; PMID 12601080, 15144186, 1689310, 17081983, 1708307, 7682059, 8885868]; Ntrk2 [KEA; PMID 12601080, 15144186, 1689310, 17081983, 1708307, 7682059, 8885868]; Src [PhosphoSite, Reactome]; Ntrk2 [PhosphoSite]